Pantothenate and CoA biosynthesis in Lelliottia amnigena
Subsystem of Lelliottia_amnigena_S22_bc22__testmultiplegenomes_RAST_fbamodel_SEED_model (TheMEMOLab/SalmonMicrobialGenomeAtlas_SMGA), a genome-scale metabolic model of Lelliottia amnigena. It holds 13 reactions and 12 genes.
The model file names no subsystems; reactions are grouped by the subsystem or pathway that their identifiers have in BiGG, VMH, KEGG or MetaCyc, so a group may be only a fragment of its pathway.

- ATP + PAN → ADP + H+ + 4-phosphopantothenate in the cytosol_0. ATP:pantothenate 4'-phosphotransferase (EC 2.7.1.33), encoded by Lelliottia_amnigena_S22_bc22__testmultiplegenomes.RAST.CDS.2126.
- CTP + L-Cysteine + 4-phosphopantothenate → PPi + CMP + 2 H+ + (R)-4'-Phosphopantothenoyl-L-cysteine in the cytosol_0. 4 Phosphopantothenate L cysteine ligase (EC 6.3.2.5), encoded by Lelliottia_amnigena_S22_bc22__testmultiplegenomes.RAST.CDS.2229.
- H+ + (R)-4'-Phosphopantothenoyl-L-cysteine → CO2 + Phosphopantetheine in the cytosol_0. N-[(R)-4'-Phosphopantothenoyl]-L-cysteine carboxy-lyase (EC 4.1.1.36), encoded by Lelliottia_amnigena_S22_bc22__testmultiplegenomes.RAST.CDS.2229.
- ATP + Phosphopantetheine → PPi + Dephospho-CoA in the cytosol_0. ATP:pantetheine-4'-phosphate adenylyltransferase (EC 2.7.7.3), encoded by Lelliottia_amnigena_S22_bc22__testmultiplegenomes.RAST.CDS.2223.
- ATP + Dephospho-CoA → ADP + CoA + H+ in the cytosol_0. ATP:dephospho-CoA 3'-phosphotransferase (EC 2.7.1.24), encoded by Lelliottia_amnigena_S22_bc22__testmultiplegenomes.RAST.CDS.1597.
- ATP + L-Cysteine + 4-phosphopantothenate → PPi + AMP + 2 H+ + (R)-4'-Phosphopantothenoyl-L-cysteine in the cytosol_0. 4 Phosphopantothenate L cysteine ligase (EC 6.3.2.5, 6.3.2.51), encoded by Lelliottia_amnigena_S22_bc22__testmultiplegenomes.RAST.CDS.2229.
- NADP + Pantoate ⇌ NADPH + H+ + 2-Dehydropantoate in the cytosol_0. Pantoate NADP plus 2 oxidoreductase (EC 1.1.1.169), encoded by Lelliottia_amnigena_S22_bc22__testmultiplegenomes.RAST.CDS.1378 or Lelliottia_amnigena_S22_bc22__testmultiplegenomes.RAST.CDS.4555 or Lelliottia_amnigena_S22_bc22__testmultiplegenomes.RAST.CDS.4554.
- H2O + 3-Methyl-2-oxobutanoate + 5-10-Methylenetetrahydrofolate ⇌ Tetrahydrofolate + 2-Dehydropantoate in the cytosol_0. 5 10 Methylenetetrahydrofolate 3 methyl 2 oxobutanoate hydroxymethyltransferase (EC 2.1.2.11), encoded by Lelliottia_amnigena_S22_bc22__testmultiplegenomes.RAST.CDS.1559.
- ATP + Pantetheine → ADP + H+ + Phosphopantetheine in the cytosol_0. ATP:pantothenate 4'-phosphotransferase (EC 2.7.1.33, 2.7.1.34), encoded by Lelliottia_amnigena_S22_bc22__testmultiplegenomes.RAST.CDS.2126.
- NADPH + H+ + ALCTT ⇌ NADP + 2,3-Dihydroxy-isovalerate in the cytosol_0. 2,3-Dihydroxy-3-methylbutanoate:NADP+ oxidoreductase (isomerizing) (EC 1.1.1.86), encoded by Lelliottia_amnigena_S22_bc22__testmultiplegenomes.RAST.CDS.2530.
- 2,3-Dihydroxy-isovalerate → H2O + 3-Methyl-2-oxobutanoate in the cytosol_0. 2,3-Dihydroxy-3-methylbutanoate hydro-lyase (EC 4.2.1.9), encoded by Lelliottia_amnigena_S22_bc22__testmultiplegenomes.RAST.CDS.2527.
- H2O + ACP → 2 H+ + Phosphopantetheine + apo-ACP in the cytosol_0. [Acyl-carrier-protein] 4'-pantetheine-phosphohydrolase (EC 3.1.4.14), encoded by Lelliottia_amnigena_S22_bc22__testmultiplegenomes.RAST.CDS.1398.
- CoA + apo-ACP ⇌ Adenosine 3-5-bisphosphate + ACP in the cytosol_0. CoA:apo-[acyl-carrier-protein] pantetheinephosphotransferase (EC 2.7.8.-, 2.7.8.7), encoded by Lelliottia_amnigena_S22_bc22__testmultiplegenomes.RAST.CDS.3661.

Genes: Lelliottia_amnigena_S22_bc22__testmultiplegenomes.RAST.CDS.2229, Lelliottia_amnigena_S22_bc22__testmultiplegenomes.RAST.CDS.2527, Lelliottia_amnigena_S22_bc22__testmultiplegenomes.RAST.CDS.1597, Lelliottia_amnigena_S22_bc22__testmultiplegenomes.RAST.CDS.2223, Lelliottia_amnigena_S22_bc22__testmultiplegenomes.RAST.CDS.1398, Lelliottia_amnigena_S22_bc22__testmultiplegenomes.RAST.CDS.3661, Lelliottia_amnigena_S22_bc22__testmultiplegenomes.RAST.CDS.2126, Lelliottia_amnigena_S22_bc22__testmultiplegenomes.RAST.CDS.1378, Lelliottia_amnigena_S22_bc22__testmultiplegenomes.RAST.CDS.4555, Lelliottia_amnigena_S22_bc22__testmultiplegenomes.RAST.CDS.4554, Lelliottia_amnigena_S22_bc22__testmultiplegenomes.RAST.CDS.1559, Lelliottia_amnigena_S22_bc22__testmultiplegenomes.RAST.CDS.2530